Organism: Lonicera japonica
Source: MapMan bin assignment (PLAZA 5.0)

Genes assigned to this bin (1):
- Lj9A682T48

MapMan bin: Cytoskeleton organisation > microtubular network > Kinesin microtubule-based motor protein activities > motor protein (Kinesin-1)
Identifier: 20.1.3.1
Parent bin: Cytoskeleton organisation > microtubular network > Kinesin microtubule-based motor protein activities
